Organism: Streptomyces mesophilus. Proteins placed by automatic annotation (unreviewed entries).

Sub-pathway: L-histidine from 5-phospho-alpha-D-ribose 1-diphosphate
Step 1 of 9: ATP phosphoribosyltransferase (EC 2.4.2.17). Genes: hisG (G6045_15605, A0A6G4XJS1)
  1-(5-phospho-beta-D-ribosyl)-ATP + diphosphate = 5-phospho-alpha-D-ribose 1-diphosphate + ATP [RHEA:18473]
Step 2 of 9: phosphoribosyl-ATP diphosphatase (EC 3.6.1.31). Genes: hisE (G6045_15600, A0A6G4XHN9)
  1-(5-phospho-beta-D-ribosyl)-ATP + H2O = 1-(5-phospho-beta-D-ribosyl)-5'-AMP + diphosphate + H(+) [RHEA:22828]
Step 3 of 9: phosphoribosyl-AMP cyclohydrolase (EC 3.5.4.19); phosphoribosyl-ATP diphosphatase (EC 3.6.1.31). Genes: hisI (G6045_39450, A0A6G4XYB6)
  1-(5-phospho-beta-D-ribosyl)-5'-AMP + H2O = 1-(5-phospho-beta-D-ribosyl)-5-[(5-phospho-beta-D-ribosylamino)methylideneamino]imidazole-4-carboxamide [RHEA:20049]
  1-(5-phospho-beta-D-ribosyl)-ATP + H2O = 1-(5-phospho-beta-D-ribosyl)-5'-AMP + diphosphate + H(+) [RHEA:22828]
Step 4 of 9: 1-(5-phosphoribosyl)-5-[(5-phosphoribosylamino)methylideneamino]imidazole-4-carboxamide isomerase (EC 5.3.1.16); phosphoribosylanthranilate isomerase (EC 5.3.1.24). Genes: priA (G6045_31465, A0A6G4XSG1)
  1-(5-phospho-beta-D-ribosyl)-5-[(5-phospho-beta-D-ribosylamino)methylideneamino]imidazole-4-carboxamide = 5-[(5-phospho-1-deoxy-D-ribulos-1-ylimino)methylamino]-1-(5-phospho-beta-D-ribosyl)imidazole-4-carboxamide [RHEA:15469]
  N-(5-phospho-beta-D-ribosyl)anthranilate = 1-(2-carboxyphenylamino)-1-deoxy-D-ribulose 5-phosphate [RHEA:21540]
Step 5 of 9: imidazole glycerol-phosphate synthase (EC 4.3.2.10). Genes: hisF (G6045_31470, A0A6G4XTX4)
  5-[(5-phospho-1-deoxy-D-ribulos-1-ylimino)methylamino]-1-(5-phospho-beta-D-ribosyl)imidazole-4-carboxamide + L-glutamine = D-erythro-1-(imidazol-4-yl)glycerol 3-phosphate + 5-amino-1-(5-phospho-beta-D-ribosyl)imidazole-4-carboxamide + L-glutamate + H(+) [RHEA:24793]
Step 5 of 9: imidazole glycerol-phosphate synthase (EC 4.3.2.10); glutaminase (EC 3.5.1.2). Genes: hisH (G6045_31460, A0A6G4XSF7)
  5-[(5-phospho-1-deoxy-D-ribulos-1-ylimino)methylamino]-1-(5-phospho-beta-D-ribosyl)imidazole-4-carboxamide + L-glutamine = D-erythro-1-(imidazol-4-yl)glycerol 3-phosphate + 5-amino-1-(5-phospho-beta-D-ribosyl)imidazole-4-carboxamide + L-glutamate + H(+) [RHEA:24793]
  L-glutamine + H2O = L-glutamate + NH4(+) [RHEA:15889]
Step 6 of 9: imidazoleglycerol-phosphate dehydratase (EC 4.2.1.19). Genes: hisB (G6045_31450, A0A6G4XTN9)
  D-erythro-1-(imidazol-4-yl)glycerol 3-phosphate = 3-(imidazol-4-yl)-2-oxopropyl phosphate + H2O [RHEA:11040]
Step 7 of 9: histidinol-phosphate transaminase (EC 2.6.1.9). Genes: hisC (G6045_31445, A0A6G4XRB9)
  L-histidinol phosphate + 2-oxoglutarate = 3-(imidazol-4-yl)-2-oxopropyl phosphate + L-glutamate [RHEA:23744]
Step 8 of 9: histidinol-phosphatase (EC 3.1.3.15). Genes: hisN (G6045_17950, A0A6G4XIZ4)
  L-histidinol phosphate + H2O = L-histidinol + phosphate [RHEA:14465]
Step 9 of 9: histidinol dehydrogenase (EC 1.1.1.23). Genes: hisD (G6045_31440, A0A6G4XRR9)
  L-histidinol + 2 NAD(+) + H2O = L-histidine + 2 NADH + 3 H(+) [RHEA:20641]

Pathway: L-histidine biosynthesis (amino-acid biosynthesis) in Streptomyces mesophilus.
